Disease: Macrocephaly, Alopecia, Cutis Laxa, and Scoliosis
Species: Mus musculus
Database: Rat Genome Database disease ontology annotations
Identifier: DOID:9001912
Synonyms: MACS syndrome; RIN2 SYNDROME; tall forehead, sparse hair, skin hyperextensibility, and scoliosis
Parent terms: is a scoliosis; is a cutis laxa; is a Macrocephaly; is a alopecia
Evidence codes: ISO sequence orthology

Genes annotated directly (1):
- Rin2 (Ras and Rab interactor 2): ISO from CTD; ISO from OMIM; ISO from ClinVar PMID:19631308
